Target: SLC35A2
Organism: Homo sapiens
Evidence: text mining, prediction, high-throughput screens or automatic expansion of pathway diagrams; not curated as such by hand
Identifier: P78381
Protein name: UDP-galactose translocator

Text-mined or predicted regulation:
1. AHR (Aryl hydrocarbon receptor) induces transcription of SLC35A2 [GEREDB; PMID 11043581]
2. CEBPB (CCAAT/enhancer-binding protein beta) induces transcription of SLC35A2 [ExTRI; PMID 9614204]
3. HNF1A (Hepatocyte nuclear factor 1-alpha) induces transcription of SLC35A2 [ExTRI; PMID 9052741]
4. Transcription factors without a cited paper, each regulates transcription of SLC35A2: CEBPA, ETS1, TFAP2C [PAZAR, DoRothEA confidence D]